# Redox homeostasis > ascorbate-based redox regulation > ascorbate metabolism

Organism: Glycine max
Source: MapMan bin assignment (PLAZA 5.0)

Redox homeostasis > ascorbate-based redox regulation > ascorbate metabolism > L-galactose biosynthesis pathway (26):
LOC100800738 PMM LOC100797618 LOC100815644 LOC100526948 GME1 Glyma.10G115901 LOC100792869 LOC100780764 LOC100817591 LOC100793515 LOC100805195 LOC100806541 LOC100799849 LOC100794772 LOC100809400 GMP1 LOC100818016 LOC100819768 LOC100790820 LOC100785588 GMP2 Glyma.08G319500 LOC100806498 LOC100808375
LOC100792369

Redox homeostasis > ascorbate-based redox regulation > ascorbate metabolism > L-gulose and D-gluconorate biosynthesis pathways (8):
- LOC100778616 (L-gulonolactone oxidase 3)
- LOC100787286 (probable L-gulonolactone oxidase 4)
- LOC100789425 (probable L-gulonolactone oxidase 6)
- LOC100790483 (probable L-gulonolactone oxidase 6)
- LOC100791439 (probable L-gulonolactone oxidase 6)
- LOC100799814 (probable L-gulonolactone oxidase 6)
- LOC100801515 (probable L-gulonolactone oxidase 6)
- LOC100806810 (probable L-gulonolactone oxidase 4)

Redox homeostasis > ascorbate-based redox regulation > ascorbate metabolism > ascorbate transporter (5):
LOC100787020, LOC100782221, LOC100784401, LOC100792104, LOC100793618

Identifier: 10.5.6
Parent bin: Redox homeostasis > ascorbate-based redox regulation
Child terms with annotated genes: Redox homeostasis > ascorbate-based redox regulation > ascorbate metabolism > L-galactose biosynthesis pathway (26); Redox homeostasis > ascorbate-based redox regulation > ascorbate metabolism > L-gulose and D-gluconorate biosynthesis pathways (8); Redox homeostasis > ascorbate-based redox regulation > ascorbate metabolism > ascorbate transporter (5)
